Oxidative phosphorylation in Eimeria brunetti

Class: Energy metabolism. Proteins placed by automatic annotation (unreviewed entries).

Member: cytochrome-c oxidase (EC 7.1.1.9). Genes: F6KBM9, Cox1 (F6KZJ8)
  4 Fe(II)-[cytochrome c] + O2 + 8 H(+)(in) = 4 Fe(III)-[cytochrome c] + 2 H2O + 4 H(+)(out) [RHEA:11436]
